# Thiamine metabolism - Lysinibacillus macroides
KEGG pathway lmac00730
Organism: Lysinibacillus macroides (Prokaryotes > Bacteria > Bacilli > Lysinibacillus)
The steps and any description are KEGG's general ones. This genome's genes are matched to them by orthology.
Class: Metabolism > Metabolism of cofactors and vitamins

[Thiamine salvage pathway, HMP/HET => TMP (module M00899, complete in this genome)]
1. 5-(2-Hydroxyethyl)-4-methylthiazole => 4-Methyl-5-(2-phosphooxyethyl)thiazole. ATP + 5-(2-Hydroxyethyl)-4-methylthiazole <=> ADP + 4-Methyl-5-(2-phosphooxyethyl)thiazole (R04448, EC 2.7.1.50). Catalysed by hydroxyethylthiazole kinase: thiM (I6G82_02990).
2. New starting compound: 4-Amino-5-hydroxymethyl-2-methylpyrimidine => 4-Amino-2-methyl-5-(phosphooxymethyl)pyrimidine. ATP + 4-Amino-5-hydroxymethyl-2-methylpyrimidine <=> ADP + 4-Amino-2-methyl-5-(phosphooxymethyl)pyrimidine (R03471, EC 2.7.1.49). Catalysed by hydroxymethylpyrimidine/phosphomethylpyrimidine kinase: thiD (I6G82_02985).
3. 4-Amino-2-methyl-5-(phosphooxymethyl)pyrimidine => 4-Amino-5-hydroxymethyl-2-methylpyrimidine diphosphate. ATP + 4-Amino-2-methyl-5-(phosphooxymethyl)pyrimidine <=> ADP + 4-Amino-5-hydroxymethyl-2-methylpyrimidine diphosphate (R04509, EC 2.7.4.7). Catalysed by hydroxymethylpyrimidine/phosphomethylpyrimidine kinase: thiD.
4. 4-Amino-5-hydroxymethyl-2-methylpyrimidine diphosphate + 4-Methyl-5-(2-phosphooxyethyl)thiazole => Thiamin monophosphate. 4-Amino-5-hydroxymethyl-2-methylpyrimidine diphosphate + 4-Methyl-5-(2-phosphooxyethyl)thiazole <=> Diphosphate + Thiamin monophosphate (R03223, EC 2.5.1.3). Catalysed by thiamine-phosphate pyrophosphorylase: I6G82_02980.

[Thiamine biosynthesis, archaea, AIR (+ NAD+) => TMP/TPP (module M00896, partly present)]
1. Glycine + NAD+ => ADP-5-ethyl-4-methylthiazole-2-carboxylate. Reaction R12026. No gene is listed for this step.
2. ADP-5-ethyl-4-methylthiazole-2-carboxylate => 2-(2-Carboxy-4-methylthiazol-5-yl)ethyl phosphate. Reaction R10711. No gene is listed for this step.
3. New starting compound: Aminoimidazole ribotide => 4-Amino-2-methyl-5-(phosphooxymethyl)pyrimidine. Aminoimidazole ribotide + S-Adenosyl-L-methionine <=> 4-Amino-2-methyl-5-(phosphooxymethyl)pyrimidine + 5'-Deoxyadenosine + L-Methionine + Formate + CO (R03472, EC 4.1.99.17). Catalysed by phosphomethylpyrimidine synthase: thiC (I6G82_17415).
4. 4-Amino-2-methyl-5-(phosphooxymethyl)pyrimidine => 4-Amino-5-hydroxymethyl-2-methylpyrimidine diphosphate. Reaction R04509 (thiD), as in step 3 of module M00899.
5. 4-Amino-5-hydroxymethyl-2-methylpyrimidine diphosphate + 2-(2-Carboxy-4-methylthiazol-5-yl)ethyl phosphate => Thiamin monophosphate. 4-Amino-5-hydroxymethyl-2-methylpyrimidine diphosphate + 2-(2-Carboxy-4-methylthiazol-5-yl)ethyl phosphate <=> Thiamin monophosphate + Diphosphate + CO2 (R10712, EC 2.5.1.3). Catalysed by thiamine-phosphate pyrophosphorylase: I6G82_02980.
6. Thiamin monophosphate => Thiamin diphosphate. Reaction R00617. No gene is listed for this step.

[Further reactions]
* Adenylyl-[sulfur-carrier protein] => Thiocarboxy-[sulfur-carrier protein]. [Enzyme]-S-sulfanylcysteine + Adenylyl-[sulfur-carrier protein] + Reduced acceptor <=> AMP + Thiocarboxy-[sulfur-carrier protein] + [Enzyme]-cysteine + Acceptor (R07461, EC 2.8.1.4). Catalysed by tRNA uracil 4-sulfurtransferase: thiI (I6G82_02970).
* Thiamin monophosphate => Thiamine. Thiamin monophosphate + H2O <=> Thiamine + Orthophosphate (R02135, EC 3.1.3.1, 3.1.3.100). Catalysed by alkaline phosphatase: I6G82_00750; ribosome biogenesis GTPase / thiamine phosphate phosphatase: rsgA (I6G82_13605).
* Thiamine => Thiamin diphosphate. ATP + Thiamine <=> AMP + Thiamin diphosphate (R00619, EC 2.7.6.2). Catalysed by thiamine pyrophosphokinase: I6G82_13595.
* Thiamin diphosphate => Thiamin monophosphate. Thiamin diphosphate + H2O <=> Thiamin monophosphate + Orthophosphate (R00615, EC 3.6.1.-). Catalysed by ribosome biogenesis GTPase / thiamine phosphate phosphatase: rsgA.
* Thiamin diphosphate => Thiamin triphosphate. Thiamin diphosphate + ADP <=> Thiamin triphosphate + AMP (R11319, EC 2.7.4.3). Catalysed by adenylate kinase: I6G82_19900.
* D-Glyceraldehyde 3-phosphate + Pyruvate => 1-Deoxy-D-xylulose 5-phosphate. Pyruvate + D-Glyceraldehyde 3-phosphate <=> 1-Deoxy-D-xylulose 5-phosphate + CO2 (R05636, EC 2.2.1.7). Catalysed by 1-deoxy-D-xylulose-5-phosphate synthase: I6G82_05490.
* [Enzyme]-cysteine + L-Cysteine => [Enzyme]-S-sulfanylcysteine. [Enzyme]-cysteine + L-Cysteine <=> [Enzyme]-S-sulfanylcysteine + L-Alanine (R07460, EC 2.8.1.7). Catalysed by cysteine desulfurase: I6G82_01650, I6G82_02965, I6G82_04170.

[Modules complete in this genome]
* Thiamine salvage pathway, HMP/HET => TMP (M00899)
